MapMan bin: Protein biosynthesis > translation initiation > Pre-Initiation Complex (PIC) module > eIF3 mRNA-to-PIC binding complex > component eIF3d
Species: Phyllostachys edulis
Database: MapMan bin assignment (PLAZA 5.0)
Identifier: 17.4.1.3.4
Parent bin: Protein biosynthesis > translation initiation > Pre-Initiation Complex (PIC) module > eIF3 mRNA-to-PIC binding complex

Genes assigned to this bin (4):
PH02Gene01349, PH02Gene04241, PH02Gene38498, PH02Gene49846
